Organism: Homo sapiens

Predicted complexes listed under this subunit:
1. [this subunit], LCORL, RREB1 [hu.MAP]
2. ZNF536, ZEB2, [this subunit] [hu.MAP3]
3. [this subunit], LCORL, RREB1, HIC2 [hu.MAP]
4. [this subunit], LCORL, RREB1, LCOR [hu.MAP]
5. ZEB1, [this subunit], LCORL, RREB1 [hu.MAP]
6. ZEB2, [this subunit], LCORL, RREB1 [hu.MAP]
7. [this subunit], LCORL, RREB1, WDCP [hu.MAP]
8. [this subunit], LCORL, RREB1, TRPS1 [hu.MAP]
9. PRDM2, [this subunit], LCORL, RREB1 [hu.MAP]
10. [this subunit], LCORL, ZNF516, RREB1 [hu.MAP]
11. [this subunit], LCORL, RREB1, ZBTB18 [hu.MAP]
12. ZNF536, ZEB2, [this subunit], RREB1 [hu.MAP3]
13. ZNF536, ZEB2, [this subunit], LCORL [hu.MAP3]
14. [this subunit], PRMT2IP, LCORL, RREB1 [hu.MAP]
15. ZNF536, ZEB2, [this subunit], ZNF516 [hu.MAP3]
16. ZNF536, ZEB2, [this subunit], LCORL, ZNF516 [hu.MAP3]
17. HDAC4, MECOM, [this subunit], MPPE1 [Compleat, NetworkBlast]
18. ZNF536, ZEB2, CTBP2, [this subunit], LCORL, ZNF516 [hu.MAP3]
19. ZNF536, ZEB2, [this subunit], LCORL, ZNF516, RREB1 [hu.MAP3]
20. [this subunit], AFG2A, POM121, CERT1 [Compleat, NetworkBlast]
21. GEMIN2, CTBP2, [this subunit], TGIF1, ELAC2 [Compleat, NetworkBlast]
22. ZBTB42, ZNF536, ZEB2, CTBP2, [this subunit], LCORL, ZNF516 [hu.MAP3]
23. ZNF536, ZEB2, ZNF217, CTBP2, [this subunit], LCORL, ZNF516 [hu.MAP3]
24. ZBTB42, ZNF536, ZEB2, CTBP2, [this subunit], ZNF516, ZBTB18 [hu.MAP3]
25. ZBTB42, ZNF536, ZEB2, ZNF217, CTBP2, [this subunit], ZNF516 [hu.MAP3]
26. GALK1, PRDM2, [this subunit], LCORL, ZNF516, RREB1, LCOR, ZBTB18 [hu.MAP]
27. ZNF536, ZEB2, ZNF217, [this subunit], UBALD2, LCORL, ZNF516, RREB1 [hu.MAP3]
28. ZNF536, ZEB2, NOL4, ZEB1, MYT1, PRDM2, [this subunit], LCORL, TEX9, DMRTB1, NOL4L, NCKAP5L [hu.MAP3]
29. ZBTB42, ZNF536, ZEB2, ZNF217, ATXN1L, CTBP2, [this subunit], RNF187, LCORL, ZNF516, CIC, ZBTB18 [hu.MAP3]
30. ZBTB42, ZNF536, ZEB2, ZNF217, NOL4, ATXN1L, ZEB1, CTBP2, MYT1, PRDM2, [this subunit], UBALD2, RCOR2, LCORL, TEX9, ZNF516, RREB1, DMRTB1, NOL4L, CIC, ZBTB18, PRDM16, NCKAP5L [hu.MAP3]

Subunit: CTBP1